RNA processing > RNA surveillance > exosome complex > associated co-factor activities > regulatory cofactor (RIPR)
Trochodendron aralioides, MapMan bin assignment (PLAZA 5.0)

Identifier: 16.4.1.2.8
Parent bin: RNA processing > RNA surveillance > exosome complex > associated co-factor activities

Genes assigned to this bin (1):
- TAR627G0647
